Nucleotide Salvage Pathway in Natronincola peptidivorans DSM 18979
Subsystem of EMBL GEMs Natronincola peptidivorans DSM 18979, a genome-scale metabolic model of Natronincola peptidivorans DSM 18979. It holds 92 reactions and 58 genes.
The model file names no subsystems; reactions are grouped by the subsystem or pathway that their identifiers have in BiGG, VMH, KEGG or MetaCyc, so a group may be only a fragment of its pathway.

1. Adenylate kinase, EC 2.7.4.3
   AMP + ATP <-> 2 ADP  (cytosol)
   Genes: WP_090445354.1

2. Adentylate kinase (GTP), EC 2.7.4.4
   AMP + GTP <-> ADP + GDP  (cytosol)
   Genes: WP_090445354.1

3. Adenylate cyclase, EC 4.6.1.1
   ATP -> CAMP + Diphosphate  (cytosol)
   Genes: WP_090439166.1 or WP_090443488.1

4. 3',5'-cyclic-nucleotide phosphodiesterase, EC 3.1.4.53
   CAMP + H2O -> AMP + H+  (cytosol)
   Genes: WP_090441541.1

5. ADPribose diphosphatase, EC 3.6.1.13
   ADPribose + H2O -> AMP + 2 H+ + Alpha-D-Ribose 5-phosphate  (cytosol)
   Genes: WP_090438255.1 or WP_090441469.1 or WP_090444384.1

6. ATP amine hydrolysis (spontaneous), EC 3.5.4.18
   ATP + H+ + H2O -> ITP + Ammonium  (cytosol)
   Genes: none (spontaneous)

7. Adentylate kinase (ITP)
   AMP + ITP <-> ADP + IDP  (cytosol)
   Genes: WP_090445354.1

8. Nucleoside-triphosphatase (ITP), EC 3.6.1.5
   H2O + ITP -> H+ + IDP + Phosphate  (cytosol)
   Genes: WP_090437851.1

9. Nucleoside triphosphate pyrophosphorylase (itp), EC 3.6.1.8
   H2O + ITP -> H+ + IMP + Diphosphate  (cytosol)
   Genes: WP_090442373.1

10. 5'-nucleotidase (IMP), EC 3.1.3.5
   H2O + IMP -> Inosine + Phosphate  (cytosol)
   Genes: WP_090438122.1 or WP_090443149.1

11. Purine-nucleoside phosphorylase (Inosine), EC 2.4.2.15
   Inosine + Phosphate <-> Hypoxanthine + Alpha-D-Ribose 1-phosphate  (cytosol)

12. Hypoxanthine dehydrogenase, EC 1.17.1.4
   H2O + Hypoxanthine + NAD+ -> H+ + NADH + Xanthine  (cytosol)
   Genes: WP_090444546.1 or WP_090444551.1 or WP_090445031.1 or WP_090445033.1

13. Purine-nucleoside phosphorylase (Xanthosine), EC 2.4.2.1
   Phosphate + Xanthosine <-> Alpha-D-Ribose 1-phosphate + Xanthine  (cytosol)

14. Purine-nucleoside phosphorylase (Adenosine), EC 2.4.2.1
   Adenosine + Phosphate <-> Adenine + Alpha-D-Ribose 1-phosphate  (cytosol)
   Genes: WP_090440864.1

15. Adenine deaminase, EC 3.5.4.2
   Adenine + H+ + H2O -> Hypoxanthine + Ammonium  (cytosol)
   Genes: WP_090445040.1 or WP_090445081.1

16. Hypoxanthine phosphoribosyltransferase (Hypoxanthine), EC 2.4.2.8
   Hypoxanthine + 5-Phospho-alpha-D-ribose 1-diphosphate -> IMP + Diphosphate  (cytosol)
   Genes: WP_090438878.1 or WP_090444630.1

17. Purine-nucleoside phosphorylase (Deoxyinosine), EC 2.4.2.4
   Deoxyinosine + Phosphate <-> 2-Deoxy-D-ribose 1-phosphate + Hypoxanthine  (cytosol)

18. Deoxyuridine phosphorylase, EC 2.4.2.4
   Deoxyuridine + Phosphate <-> 2-Deoxy-D-ribose 1-phosphate + Uracil  (cytosol)
   Genes: WP_090438243.1 or WP_090440864.1

19. Purine-nucleoside phosphorylase (Deoxyadenosine), EC 2.4.2.1
   Deoxyadenosine + Phosphate <-> 2-Deoxy-D-ribose 1-phosphate + Adenine  (cytosol)
   Genes: WP_090440864.1

20. Purine-nucleoside phosphorylase (Deoxyguanosine), EC 2.4.2.4
   Deoxyguanosine + Phosphate <-> 2-Deoxy-D-ribose 1-phosphate + Guanine  (cytosol)

21. Thymidine phosphorylase, EC 2.4.2.4
   Phosphate + Thymidine <-> 2-Deoxy-D-ribose 1-phosphate + Thymine  (cytosol)
   Genes: WP_090438243.1

22. Guanine phosphoribosyltransferase, EC 2.4.2.8
   Guanine + 5-Phospho-alpha-D-ribose 1-diphosphate -> GMP + Diphosphate  (cytosol)
   Genes: WP_090438594.1 or WP_090438878.1 or WP_090444630.1

23. Guanylate kinase (GMP:ATP), EC 2.7.4.8
   ATP + GMP <-> ADP + GDP  (cytosol)
   Genes: WP_090437827.1

24. 5'-nucleotidase (GMP), EC 3.1.3.5
   GMP + H2O -> Guanosine + Phosphate  (cytosol)
   Genes: WP_090438122.1 or WP_090438866.1 or WP_090443149.1

25. Adenine phosphoribosyltransferase, EC 2.4.2.8
   Adenine + 5-Phospho-alpha-D-ribose 1-diphosphate -> AMP + Diphosphate  (cytosol)
   Genes: WP_090438594.1

26. Dihydrouracil dehydrogenase (NAD), EC 1.3.1.1
   5,6-dihydrouracil + NAD+ <-> H+ + NADH + Uracil  (cytosol)
   Genes: WP_090439659.1 and WP_090439662.1

27. Pyrimidine-nucleoside phosphorylase (uracil), EC 2.4.2.3
   Phosphate + Uridine <-> Alpha-D-Ribose 1-phosphate + Uracil  (cytosol)
   Genes: WP_090438243.1

28. Uracil phosphoribosyltransferase, EC 2.4.2.9
   5-Phospho-alpha-D-ribose 1-diphosphate + Uracil -> Diphosphate + UMP  (cytosol)
   Genes: WP_090437817.1 or WP_090439180.1

29. 5'-nucleotidase (UMP), EC 3.1.3.5
   H2O + UMP -> Phosphate + Uridine  (cytosol)
   Genes: WP_090438122.1 or WP_090438866.1 or WP_090443149.1

30. Uridine kinase  ATPUridine, EC 2.7.1.48
   ATP + Uridine -> ADP + H+ + UMP  (cytosol)
   Genes: WP_090438945.1 or WP_090443235.1

31. UMP kinase, EC 2.7.4.4
   ATP + UMP <-> ADP + UDP  (cytosol)
   Genes: WP_090438017.1 or WP_090438146.1

32. Uridine kinase (GTP:Uridine), EC 2.7.1.48
   GTP + Uridine -> GDP + H+ + UMP  (cytosol)
   Genes: WP_090438945.1 or WP_090443235.1

33. Xanthine dehydrogenase, EC 1.17.1.4
   H2O + NAD+ + Xanthine -> H+ + NADH + Urate  (cytosol)
   Genes: WP_090444546.1 or WP_090444551.1 or WP_090445031.1 or WP_090445033.1

34. Xanthine phosphoribosyltransferase, EC 2.4.2.8
   5-Phospho-alpha-D-ribose 1-diphosphate + Xanthine -> Diphosphate + Xanthosine 5'-phosphate  (cytosol)
   Genes: WP_090441095.1

35. 5'-nucleotidase (XMP), EC 3.1.3.5
   H2O + Xanthosine 5'-phosphate -> Phosphate + Xanthosine  (cytosol)
   Genes: WP_090438122.1 or WP_090438866.1 or WP_090443149.1

36. Cytosine deaminase, EC 3.5.4.1
   Cytosine + H+ + H2O -> Ammonium + Uracil  (cytosol)
   Genes: WP_090446706.1

37. Cytidylate kinase (CMP), EC 2.7.4.25
   ATP + CMP <-> ADP + CDP  (cytosol)
   Genes: WP_090438146.1

38. Nucleoside-diphosphate kinase (ATP:CDP), EC 2.7.4.6
   ATP + CDP <-> ADP + CTP  (cytosol)
   Genes: WP_090443333.1

39. Nucleoside-triphosphatase (CTP), EC 3.6.1.5
   CTP + H2O -> CDP + H+ + Phosphate  (cytosol)
   Genes: WP_090437851.1

40. Ribonucleoside-diphosphate reductase (CDP), EC 1.17.4.1
   CDP + Reduced thioredoxin -> DCDP + H2O + Oxidized thioredoxin  (cytosol)
   Genes: WP_090446768.1

41. Cytidylate kinase (dCMP), EC 2.7.4.25
   ATP + DCMP <-> ADP + DCDP  (cytosol)
   Genes: WP_090438146.1

42. Nucleoside-diphosphate kinase (ATP:dCDP), EC 2.7.4.6
   ATP + DCDP <-> ADP + DCTP  (cytosol)
   Genes: WP_090443333.1

43. Nucleoside triphosphate pyrophosphorylase (dctp), EC 3.6.1.65
   DCTP + H2O -> DCMP + H+ + Diphosphate  (cytosol)
   Genes: WP_090441469.1 or WP_090442373.1

44. 5'-nucleotidase (dCMP), EC 3.1.3.89
   DCMP + H2O -> Deoxycytidine + Phosphate  (cytosol)
   Genes: WP_090438122.1 or WP_090438866.1

45. Deoxycytidine deaminase, EC 3.5.4.5
   Deoxycytidine + H+ + H2O -> Deoxyuridine + Ammonium  (cytosol)
   Genes: WP_090444015.1

46. Deoxyuridine kinase (ATP:Deoxyuridine), EC 2.7.1.21
   ATP + Deoxyuridine -> ADP + DUMP + H+  (cytosol)
   Genes: WP_090439142.1

47. 5'-nucleotidase (dUMP), EC 3.1.3.89
   DUMP + H2O -> Deoxyuridine + Phosphate  (cytosol)
   Genes: WP_090438122.1 or WP_090438866.1

48. Thymidylate synthase, EC 2.1.1.45
   DUMP + 5,10-Methylenetetrahydrofolate -> 7,8-Dihydrofolate + DTMP  (cytosol)
   Genes: WP_090446550.1

49. DTMP kinase, EC 2.7.4.9
   ATP + DTMP <-> ADP + DTDP  (cytosol)
   Genes: WP_090442496.1

50. Nucleoside-diphosphate kinase (ATP:dTDP), EC 2.7.4.6
   ATP + DTDP <-> ADP + DTTP  (cytosol)
   Genes: WP_090443333.1

51. Nucleoside triphosphate pyrophosphorylase (dttp), EC 3.6.1.19
   DTTP + H2O -> DTMP + H+ + Diphosphate  (cytosol)
   Genes: WP_090442373.1

52. 5'-nucleotidase (dTMP), EC 3.1.3.89
   DTMP + H2O -> Phosphate + Thymidine  (cytosol)
   Genes: WP_090438122.1 or WP_090438866.1

53. Thymidine kinase (ATP:thymidine), EC 2.7.1.21
   ATP + Thymidine -> ADP + DTMP + H+  (cytosol)
   Genes: WP_090439142.1

54. Uridylate kinase (dUMP), EC 2.7.4.9
   ATP + DUMP <-> ADP + DUDP  (cytosol)
   Genes: WP_090438017.1 or WP_090438146.1 or WP_090442496.1

55. Nucleoside-diphosphate kinase (ATP:dUDP), EC 2.7.4.6
   ATP + DUDP <-> ADP + DUTP  (cytosol)
   Genes: WP_090443333.1

56. Nucleoside triphosphate pyrophosphorylase (ctp), EC 3.6.1.8
   CTP + H2O -> CMP + H+ + Diphosphate  (cytosol)
   Genes: WP_090441469.1 or WP_090442373.1

57. Ribonucleoside triphosphate reductase  CTP, EC 1.17.4.2
   CTP + Reduced thioredoxin -> DCTP + H2O + Oxidized thioredoxin  (cytosol)
   Genes: WP_090446137.1

58. Diguanylate cyclase
   2 GTP -> 2 Diphosphate + Cyclic diguanosine monophosphate  (cytosol)
   Genes: WP_090439318.1 or WP_090440390.1 or WP_090440410.1 or WP_090441652.1 or WP_090441896.1 or WP_090441972.1 or WP_090442006.1 or WP_090443713.1 or WP_090443727.1 or WP_090444362.1 or WP_090445072.1 or WP_090446294.1 or WP_090446609.1

59. GTP amine hydrolysis (spontaneous)
   GTP + H+ + H2O -> Ammonium + XTP  (cytosol)
   Genes: none (spontaneous)

60. Nucleoside triphosphate pyrophosphorylase (xtp), EC 3.6.1.66
   H2O + XTP -> H+ + Diphosphate + Xanthosine 5'-phosphate  (cytosol)
   Genes: WP_090443888.1

61. Linear diguanylate phosphodiesterase
   H2O + 5-Phosphoguanylyl(3->5)guanosine -> 2 GMP + H+  (cytosol)

62. Nucleoside-diphosphate kinase (ATP:GDP), EC 2.7.4.6
   ATP + GDP <-> ADP + GTP  (cytosol)
   Genes: WP_090443333.1

63. Nucleoside-diphosphate kinase (ATP:UDP), EC 2.7.4.6
   ATP + UDP <-> ADP + UTP  (cytosol)
   Genes: WP_090443333.1

64. Nucleoside triphosphate pyrophosphorylase (utp), EC 3.6.1.8
   H2O + UTP -> H+ + Diphosphate + UMP  (cytosol)
   Genes: WP_090442373.1

65. Ribonucleoside triphosphate reductase  UTP, EC 1.17.4.2
   Reduced thioredoxin + UTP -> DUTP + H2O + Oxidized thioredoxin  (cytosol)
   Genes: WP_090446137.1

66. Nicotinate-nucleotide adenylyltransferase, EC 2.7.7.18
   ATP + H+ + Nicotinate D-ribonucleotide <-> Deamino-NAD+ + Diphosphate  (cytosol)
   Genes: WP_090438963.1

67. 5'-nucleotidase (CMP), EC 3.1.3.91
   CMP + H2O -> Cytidine + Phosphate  (cytosol)
   Genes: WP_090438122.1 or WP_090438866.1 or WP_090443149.1

68. Cytidine deaminase, EC 3.5.4.5
   Cytidine + H+ + H2O -> Ammonium + Uridine  (cytosol)
   Genes: WP_090444015.1

69. ATP:cytidine 5'-phosphotransferase, EC 2.7.1.48
   ATP + Cytidine -> ADP + CMP + H+  (cytosol)
   Genes: WP_090438945.1

70. Cytidine kinase (GTP), EC 2.7.1.48
   Cytidine + GTP -> CMP + GDP + H+  (cytosol)
   Genes: WP_090438945.1 or WP_090443235.1

71. 5'-nucleotidase (AMP), EC 3.1.3.5
   AMP + H2O -> Adenosine + Phosphate  (cytosol)
   Genes: WP_090438122.1 or WP_090438866.1 or WP_090443149.1

72. Adenosine kinase, EC 2.7.1.74
   Adenosine + ATP -> ADP + AMP + H+  (cytosol)
   Genes: WP_090445354.1

73. Nucleoside-triphosphatase (GTP), EC 3.6.5.6
   GTP + H2O -> GDP + H+ + Phosphate  (cytosol)
   Genes: WP_090437851.1

74. Nucleoside triphosphate pyrophosphorylase (gtp), EC 3.6.1.8
   GTP + H2O -> GMP + H+ + Diphosphate  (cytosol)
   Genes: WP_090442373.1

75. Nucleoside triphosphate pyrophosphorylase (atp), EC 3.6.1.8
   ATP + H2O -> AMP + H+ + Diphosphate  (cytosol)
   Genes: WP_090442373.1

76. Ribonucleoside-diphosphate reductase (ADP), EC 1.17.4.1
   ADP + Reduced thioredoxin -> DADP + H2O + Oxidized thioredoxin  (cytosol)
   Genes: WP_090446768.1

77. Deoxyadenylate kinase, EC 2.7.4.3
   ATP + DAMP <-> ADP + DADP  (cytosol)
   Genes: WP_090442464.1 or WP_090445354.1

78. Nucleoside-diphosphate kinase (ATP:dADP), EC 2.7.4.6
   ATP + DADP <-> ADP + DATP  (cytosol)
   Genes: WP_090443333.1

79. DATP amine hydrolysis (spontaneous)
   DATP + H+ + H2O -> DITP + Ammonium  (cytosol)
   Genes: none (spontaneous)

80. Nucleoside triphosphate pyrophosphorylase (ditp), EC 3.6.1.66
   DITP + H2O -> DIMP + H+ + Diphosphate  (cytosol)
   Genes: WP_090442373.1 or WP_090443888.1

81. 5'-nucleotidase (dIMP)
   DIMP + H2O -> Deoxyinosine + Phosphate  (cytosol)

82. Nucleoside triphosphate pyrophosphorylase (datp), EC 3.6.1.19
   DATP + H2O -> DAMP + H+ + Diphosphate  (cytosol)
   Genes: WP_090442373.1

83. 5'-nucleotidase (dAMP), EC 3.1.3.89
   DAMP + H2O -> Deoxyadenosine + Phosphate  (cytosol)
   Genes: WP_090438122.1 or WP_090438866.1

84. Ribonucleoside-diphosphate reductase (GDP), EC 1.17.4.1
   GDP + Reduced thioredoxin -> DGDP + H2O + Oxidized thioredoxin  (cytosol)
   Genes: WP_090446768.1

85. Deoxyguanylate kinase (dGMP:ATP), EC 2.7.4.8
   ATP + DGMP <-> ADP + DGDP  (cytosol)
   Genes: WP_090437827.1

86. Nucleoside-diphosphate kinase (ATP:dGDP), EC 2.7.4.6
   ATP + DGDP <-> ADP + DGTP  (cytosol)
   Genes: WP_090443333.1

87. Nucleoside triphosphate pyrophosphorylase (dgtp), EC 3.6.1.19
   DGTP + H2O -> DGMP + H+ + Diphosphate  (cytosol)
   Genes: WP_090442373.1

88. 5'-nucleotidase (dGMP), EC 3.1.3.89
   DGMP + H2O -> Deoxyguanosine + Phosphate  (cytosol)
   Genes: WP_090438122.1 or WP_090438866.1

89. Nucleoside triphosphate tripolyhydrolase, EC 3.1.5.1
   DGTP + H2O -> Deoxyguanosine + Inorganic triphosphate  (cytosol)
   Genes: WP_090437666.1

90. Ribonucleoside-diphosphate reductase (UDP), EC 1.17.4.1
   Reduced thioredoxin + UDP -> DUDP + H2O + Oxidized thioredoxin  (cytosol)
   Genes: WP_090446768.1

91. Ribonucleoside triphosphate reductase  ATP, EC 1.17.4.2
   ATP + Reduced thioredoxin -> DATP + H2O + Oxidized thioredoxin  (cytosol)
   Genes: WP_090446137.1

92. Ribonucleoside triphosphate reductase  GTP, EC 1.17.4.2
   GTP + Reduced thioredoxin -> DGTP + H2O + Oxidized thioredoxin  (cytosol)
   Genes: WP_090446137.1

Genes: WP_090445040.1, WP_090445081.1, WP_090445354.1, WP_090439166.1, WP_090443488.1, WP_090438255.1, WP_090441469.1, WP_090444384.1, WP_090438594.1, WP_090446706.1, WP_090444015.1, WP_090438945.1, WP_090443235.1, WP_090438146.1, WP_090442464.1, WP_090437827.1, WP_090439318.1, WP_090440390.1, WP_090440410.1, WP_090441652.1, WP_090441896.1, WP_090441972.1, WP_090442006.1, WP_090443713.1, WP_090443727.1, WP_090444362.1, WP_090445072.1, WP_090446294.1, WP_090446609.1, WP_090442496.1, WP_090439659.1, WP_090439662.1, WP_090439142.1, WP_090438243.1, WP_090440864.1, WP_090438878.1, WP_090444630.1, WP_090444546.1, WP_090444551.1, WP_090445031.1, WP_090445033.1, WP_090443333.1, WP_090438963.1, WP_090438122.1, WP_090438866.1, WP_090443149.1, WP_090437851.1, WP_090442373.1, WP_090443888.1, WP_090437666.1, WP_090441541.1, WP_090446768.1, WP_090446137.1, WP_090446550.1, WP_090438017.1, WP_090437817.1, WP_090439180.1, WP_090441095.1